Target: TYW1B
Organism: Homo sapiens
Evidence: text mining, prediction, high-throughput screens or automatic expansion of pathway diagrams; not curated as such by hand
Identifier: Q6NUM6
Protein name: S-adenosyl-L-methionine-dependent tRNA 4-demethylwyosine synthase TYW1B

Text-mined or predicted regulation:
- Transcription factors without a cited paper, each regulates transcription of TYW1B: CEBPA [HOCOMOCO, PAZAR, DoRothEA confidence C]; CTCF, E2F1, EGR1, FOS, FOXA1, GATA3, PRDM14, SOX2, STAT1, TFAP2C [PAZAR, DoRothEA confidence D]